# Polyketide sugar unit biosynthesis - Bifidobacterium thermophilum
KEGG pathway btp00523
Organism: Bifidobacterium thermophilum (Prokaryotes > Bacteria > Actinomycetota > Bifidobacterium)
Derived from the reference map by orthology, which does not show that the pathway is active here.
Class: Metabolism > Metabolism of terpenoids and polyketides

dTDP-L-Rha biosynthesis, Glc-1P => dTDP-L-Rha (module M00793, complete in this genome):
(1) D-Glucose 1-phosphate => dTDP-glucose. dTTP + D-Glucose 1-phosphate <=> Diphosphate + dTDP-glucose (R02328, EC 2.7.7.24). Catalysed by glucose-1-phosphate thymidylyltransferase: D805_0374.
(2) dTDP-glucose => dTDP-4-oxo-6-deoxy-D-glucose. dTDP-glucose <=> dTDP-4-oxo-6-deoxy-D-glucose + H2O (R06513, EC 4.2.1.46). Catalysed by dTDP-glucose 4,6-dehydratase: D805_0372.
(3) dTDP-4-oxo-6-deoxy-D-glucose <=> dTDP-4-dehydro-beta-L-rhamnose (R06514, EC 5.1.3.13). Catalysed by dTDP-4-dehydrorhamnose 3,5-epimerase/reductase: D805_0373.
(4) dTDP-4-dehydro-beta-L-rhamnose => dTDP-L-rhamnose. dTDP-L-rhamnose + NADP+ <=> dTDP-4-dehydro-beta-L-rhamnose + NADPH + H+ (R02777, EC 1.1.1.133). Catalysed by dTDP-4-dehydrorhamnose 3,5-epimerase/reductase: D805_0373.

Modules complete in this genome:
- dTDP-L-Rha biosynthesis, Glc-1P => dTDP-L-Rha (M00793)
